Propanoyl-CoA degradation in Glaucidium brasilianum

Class: Metabolic intermediate metabolism. Proteins placed by automatic annotation (unreviewed entries).

Sub-pathway: succinyl-CoA from propanoyl-CoA
Step 1 of 3: propionyl-CoA carboxylase (EC 6.4.1.3). Genes: Pcca (GLABRA_R08354, A0A7L0RNT9)
  propanoyl-CoA + hydrogencarbonate + ATP = (S)-methylmalonyl-CoA + ADP + phosphate + H(+) [RHEA:23720]
  butanoyl-CoA + hydrogencarbonate + ATP = (2S)-ethylmalonyl-CoA + ADP + phosphate + H(+) [RHEA:59520]
